# Porphyrin metabolism - Dokdonella aquatica MW10
KEGG pathway daqt00860
Organism: Dokdonella aquatica MW10 (Prokaryotes > Bacteria > other Gammaproteobacteria > Lysobacterales)
Genes are placed on KEGG's reference pathway by orthology. The organism may not use every step.
Only part of this genome's gene assignments is listed here.
Class: Metabolism > Metabolism of cofactors and vitamins

## Reactions
L-Glutamate => L-Glutamyl-tRNA(Glu). tRNA(Glu) + L-Glutamate + ATP <=> L-Glutamyl-tRNA(Glu) + Diphosphate + AMP (R05578, EC 6.1.1.17). Catalysed by glutamyl-tRNA synthetase: gltX (ACQQ2N_16280).
L-Glutamyl-tRNA(Glu) => (S)-4-Amino-5-oxopentanoate. L-Glutamyl-tRNA(Glu) + NADPH + H+ <=> (S)-4-Amino-5-oxopentanoate + tRNA(Glu) + NADP+ (R04109, EC 1.2.1.70). Catalysed by glutamyl-tRNA reductase: hemA (ACQQ2N_11255).
